Lipid metabolism > glycerolipid biosynthesis > phosphatidate > endoplasmic reticulum phosphatidate biosynthesis
Amborella trichopoda, MapMan bin assignment (PLAZA 5.0)

Identifier: 5.2.1.2
Parent bin: Lipid metabolism > glycerolipid biosynthesis > phosphatidate
Child terms with annotated genes: Lipid metabolism > glycerolipid biosynthesis > phosphatidate > endoplasmic reticulum phosphatidate biosynthesis > NAD-dependent glycerol-3-phosphate dehydrogenase (1); Lipid metabolism > glycerolipid biosynthesis > phosphatidate > endoplasmic reticulum phosphatidate biosynthesis > glycerol-3-phosphate acyltransferase (GPAT4-8) (3); Lipid metabolism > glycerolipid biosynthesis > phosphatidate > endoplasmic reticulum phosphatidate biosynthesis > glycerol-3-phosphate acyltransferase (GPAT9) (1); Lipid metabolism > glycerolipid biosynthesis > phosphatidate > endoplasmic reticulum phosphatidate biosynthesis > lysophosphatidate acyltransferase (LPAT) (2)

Lipid metabolism > glycerolipid biosynthesis > phosphatidate > endoplasmic reticulum phosphatidate biosynthesis > NAD-dependent glycerol-3-phosphate dehydrogenase (1):
ATR0721G050

Lipid metabolism > glycerolipid biosynthesis > phosphatidate > endoplasmic reticulum phosphatidate biosynthesis > glycerol-3-phosphate acyltransferase (GPAT4-8) (3):
- ATR0001G051
- ATR0559G050
- ATR0680G323

Lipid metabolism > glycerolipid biosynthesis > phosphatidate > endoplasmic reticulum phosphatidate biosynthesis > glycerol-3-phosphate acyltransferase (GPAT9) (1):
- ATR1159G019

Lipid metabolism > glycerolipid biosynthesis > phosphatidate > endoplasmic reticulum phosphatidate biosynthesis > lysophosphatidate acyltransferase (LPAT) (2):
- ATR0602G079
- ATR0733G218
